Organism: Candidatus Accumulibacter regalis. Proteins placed by automatic annotation (unreviewed entries).

Member: glucosamine-1-phosphate N-acetyltransferase (EC 2.3.1.157); UDP-N-acetylglucosamine diphosphorylase (EC 2.7.7.23). Genes: glmU (AW11_03336, A0A011PDT1)
  alpha-D-glucosamine 1-phosphate + acetyl-CoA = N-acetyl-alpha-D-glucosamine 1-phosphate + CoA + H(+) [RHEA:13725]
  N-acetyl-alpha-D-glucosamine 1-phosphate + UTP + H(+) = UDP-N-acetyl-alpha-D-glucosamine + diphosphate [RHEA:13509]
Member: UDP-3-O-(3-hydroxymyristoyl)glucosamine N-acyltransferase (EC 2.3.1.191). Genes: lpxD (AW11_01615, A0A011QIW2)
  a UDP-3-O-[(3R)-3-hydroxyacyl]-alpha-D-glucosamine + a (3R)-hydroxyacyl-[ACP] = a UDP-2-N,3-O-bis[(3R)-3-hydroxyacyl]-alpha-D-glucosamine + holo-[ACP] + H(+) [RHEA:53836]
Member: lipid-A-disaccharide synthase (EC 2.4.1.182). Genes: lpxB (AW11_01618, A0A011QJT3)
  a lipid X + a UDP-2-N,3-O-bis[(3R)-3-hydroxyacyl]-alpha-D-glucosamine = a lipid A disaccharide + UDP + H(+) [RHEA:67828]

Pathway: LPS lipid A biosynthesis (bacterial outer membrane biogenesis) in Candidatus Accumulibacter regalis.
